Organism: Chlamydomonas reinhardtii
Source: MapMan bin assignment (MapMan 3, JGI v5.5)

50S (1):
- CHLRE_02g101350v5 (uncharacterized protein)

MapMan bin: protein > synthesis > ribosomal protein > eukaryotic > 60S subunit > L10A;protein > synthesis > ribosomal protein > prokaryotic > unknown organellar
Parent bin: protein > synthesis > ribosomal protein > eukaryotic > 60S subunit > L10A;protein > synthesis > ribosomal protein > prokaryotic
Child terms with annotated genes: protein > synthesis > ribosomal protein > eukaryotic > 60S subunit > L10A;protein > synthesis > ribosomal protein > prokaryotic > unknown organellar > 50S subunit (1)
